UDP-N-acetyl-alpha-D-glucosamine biosynthesis in Amycolatopsis acidicola

Class: Nucleotide-sugar biosynthesis. Proteins placed by automatic annotation (unreviewed entries).

Sub-pathway: UDP-N-acetyl-alpha-D-glucosamine from N-acetyl-alpha-D-glucosamine 1-phosphate
Step 1 of 1: UDP-N-acetylglucosamine diphosphorylase (EC 2.7.7.23); glucosamine-1-phosphate N-acetyltransferase (EC 2.3.1.157). Genes: glmU (FPZ12_026030, A0A5N0UXL5)
  N-acetyl-alpha-D-glucosamine 1-phosphate + UTP + H(+) = UDP-N-acetyl-alpha-D-glucosamine + diphosphate [RHEA:13509]
  alpha-D-glucosamine 1-phosphate + acetyl-CoA = N-acetyl-alpha-D-glucosamine 1-phosphate + CoA + H(+) [RHEA:13725]
